# RNA polymerase - Acidithiobacillus sibiricus A1
KEGG pathway asib03020
Organism: Acidithiobacillus sibiricus A1 (Prokaryotes > Bacteria > other Pseudomonadota > Acidithiobacillales)
Genes are placed on KEGG's reference pathway by orthology. The organism may not use every step.
Only part of this genome's gene assignments is listed here.
Class: Genetic Information Processing > Transcription

## Genes
- rpoB (R4T48_11655): DNA-directed RNA polymerase subunit beta [K03043; EC 2.7.7.6]
- rpoZ (R4T48_00050): DNA-directed RNA polymerase subunit omega [K03060; EC 2.7.7.6]
